One subsystem of 16bestgem Chordaria linearis, a genome-scale metabolic model of Chordaria linearis: 5 reactions and 22 genes.

1. UTP:glucose-1-phosphate uridylyltransferase
   UTP + α-D-glucopyranose 1-phosphate + H+ <-> UDP-α-D-glucose + diphosphate  (cytosol)
   Genes: (C_linearis_contig55_12481_1) or (C_linearis_contig16_3631_1) or (C_linearis_contig60_13318_1) or (C_linearis_contig11_1223_1) or (C_linearis_contig15_3418_1) or (C_linearis_contig82_16032_1) or (C_linearis_contig55_12481_1 and C_linearis_contig16_3631_1) or (C_linearis_contig27_6886_1) or (C_linearis_contig10_453_1)

2. ATP:D-glucose 6-phosphotransferase
   D-glucopyranose + ATP -> D-glucopyranose 6-phosphate + ADP + H+  (cytosol)
   Genes: (C_linearis_contig3_7792_1) or (C_linearis_contig17_3998_1) or (C_linearis_contig29_7439_1) or (C_linearis_contig67_13999_1) or (C_linearis_contig31_8333_1)

3. alpha-D-Glucose 1-phosphate 1,6-phosphomutase
   α-D-glucopyranose 1-phosphate <-> D-glucopyranose 6-phosphate  (cytosol)
   Genes: (C_linearis_contig50_11820_1) or (C_linearis_contig27_6724_1) or (C_linearis_contig24_6169_1) or (C_linearis_contig11_1223_1) or (C_linearis_contig2_4729_1)

4. beta-D-Glucose 6-phosphate ketol-isomerase
   α-D-glucose 6-phosphate <-> β-D-fructofuranose 6-phosphate  (cytosol)
   Genes: (C_linearis_contig20_5061_1) or (C_linearis_contig2_4957_1) or (C_linearis_contig38_9451_1) or (C_linearis_contig38_9451_1 and C_linearis_contig20_5061_1) or (C_linearis_contig2_4729_1)

5. RXN-14354
   a plant soluble heteroglycan + D-glucopyranose <-> a plant soluble heteroglycan + maltose  (cytosol)
   Genes: (C_linearis_contig30_8134_1) or (C_linearis_contig30_8136_1) or (C_linearis_contig30_8136_1 and C_linearis_contig30_8134_1)

Genes: C_linearis_contig55_12481_1, C_linearis_contig16_3631_1, C_linearis_contig60_13318_1, C_linearis_contig11_1223_1, C_linearis_contig15_3418_1, C_linearis_contig82_16032_1, C_linearis_contig27_6886_1, C_linearis_contig10_453_1, C_linearis_contig3_7792_1, C_linearis_contig17_3998_1, C_linearis_contig29_7439_1, C_linearis_contig67_13999_1, C_linearis_contig31_8333_1, C_linearis_contig20_5061_1, C_linearis_contig2_4957_1, C_linearis_contig38_9451_1, C_linearis_contig2_4729_1, C_linearis_contig50_11820_1, C_linearis_contig27_6724_1, C_linearis_contig24_6169_1, C_linearis_contig30_8134_1, C_linearis_contig30_8136_1

Subsystem: sucrose biosynthesis II